ZNF223: predicted functional interactions
Reactome functional interaction network. Organism: Homo sapiens.

- ZNF223 has a predicted functional interaction (classifier score) with SCRT1 (0.88), ZBTB11 (0.89), ZFY (0.89), ZKSCAN7 (0.89), ZNF100 (0.89), ZNF101 (0.89), ZNF112 (0.94), ZNF14 (0.88), ZNF155 (0.92), ZNF169 (0.89), ZNF17 (0.89), ZNF180 (0.89), ZNF20 (0.89), ZNF221 (0.92), ZNF222 (0.94), ZNF224 (0.93), ZNF225 (0.93), ZNF226 (0.90), ZNF227 (0.93), ZNF230 (0.91), ZNF233 (0.89), ZNF234 (0.92), ZNF256 (0.89), ZNF263 (0.89), ZNF264 (0.89), ZNF273 (0.89), ZNF284 (0.96), ZNF300 (0.89), ZNF304 (0.90), ZNF347 (0.90), ZNF382 (0.88), ZNF383 (0.88), ZNF394 (0.89), ZNF397 (0.89), ZNF416 (0.89), ZNF417 (0.90), ZNF418 (0.89), ZNF419 (0.90), ZNF420 (0.89), ZNF430 (0.97), ZNF433 (0.91), ZNF439 (0.89), ZNF44 (0.89), ZNF440 (0.89), ZNF441 (0.89), ZNF442 (0.89), ZNF443 (0.91), ZNF45 (0.89), ZNF460 (0.89), ZNF461 (0.89), ZNF485 (0.89), ZNF486 (0.89), ZNF490 (0.89), ZNF502 (0.89), ZNF510 (0.89), ZNF517 (0.89), ZNF529 (0.89), ZNF530 (0.89), ZNF547 (0.89), ZNF548 (0.90), ZNF549 (0.90), ZNF550 (0.90), ZNF551 (0.89), ZNF554 (0.89), ZNF555 (0.89), ZNF558 (0.89), ZNF561 (0.89), ZNF563 (0.88), ZNF564 (0.89), ZNF566 (0.89), ZNF57 (0.91), ZNF584 (0.89), ZNF586 (0.89), ZNF597 (0.89), ZNF610 (0.89), ZNF627 (0.91), ZNF646 (0.89), ZNF664 (0.89), ZNF670 (0.89), ZNF680 (0.89), ZNF682 (0.89), ZNF684 (0.89), ZNF687 (0.89), ZNF689 (0.89), ZNF700 (0.91), ZNF701 (0.89), ZNF708 (0.89), ZNF709 (0.88), ZNF713 (0.89), ZNF714 (0.96), ZNF75A (0.89), ZNF764 (0.89), ZNF766 (0.89), ZNF773 (0.90), ZNF776 (0.88), ZNF778 (0.89), ZNF785 (0.89), ZNF791 (0.91), ZNF799 (0.89), ZNF800 (0.89), ZNF823 (0.91), ZNF844 (0.89), ZNF875 (0.89), ZNF92 (0.95).